Pathway: Glycerolipid metabolism - Sinorhizobium sp. CCBAU 05631
KEGG pathway sino00561
Organism: Sinorhizobium sp. CCBAU 05631 (Prokaryotes > Bacteria > Alphaproteobacteria > Sinorhizobium)
Derived from the reference map by orthology, which does not show that the pathway is active here.
Class: Metabolism > Lipid metabolism

Reactions
- 1-Acyl-sn-glycerol 3-phosphate => Phosphatidate. Phosphatidate + CoA <=> 1-Acyl-sn-glycerol 3-phosphate + Acyl-CoA (R02241, EC 2.3.1.51). Catalysed by 1-acyl-sn-glycerol-3-phosphate acyltransferase: SS05631_c30690.
- UDP-glucose => UDP-6-sulfoquinovose. UDP-glucose + Sulfite <=> UDP-6-sulfoquinovose + H2O (R05775, EC 3.13.1.1). Catalysed by UDP-sulfoquinovose synthase: SS05631_c31900.
- Glycerol => sn-Glycerol 3-phosphate. ATP + Glycerol <=> ADP + sn-Glycerol 3-phosphate (R00847, EC 2.7.1.30). Catalysed by glycerol kinase: SS05631_b52010, SS05631_c24860.
- Acyl phosphate + sn-Glycerol 3-phosphate => 1-Acyl-sn-glycerol 3-phosphate. Acyl phosphate + sn-Glycerol 3-phosphate <=> 1-Acyl-sn-glycerol 3-phosphate + Orthophosphate (R12241, EC 2.3.1.275). Catalysed by acyl phosphate:glycerol-3-phosphate acyltransferase: SS05631_c10620.
- 1,2-Diacyl-sn-glycerol => Phosphatidate. ATP + 1,2-Diacyl-sn-glycerol <=> ADP + Phosphatidate (R02240, EC 2.7.1.107). Catalysed by diacylglycerol kinase (ATP): SS05631_c19050.
- Digalactosyl-diacylglycerol => 1,2-Diacyl-3-beta-D-galactosyl-sn-glycerol. Digalactosyl-diacylglycerol + H2O <=> 1,2-Diacyl-3-beta-D-galactosyl-sn-glycerol + D-Galactose (R04470, EC 3.2.1.22). Catalysed by alpha-galactosidase: SS05631_b50480, SS05631_b50530.
- D-Glyceraldehyde <=> D-Glycerate. D-Glyceraldehyde + NAD+ + H2O <=> D-Glycerate + NADH + H+ (R01752, EC 1.2.1.3). Catalysed by aldehyde dehydrogenase (NAD+): SS05631_a47330, SS05631_b58840, SS05631_b61420, SS05631_c18770, SS05631_c26510, SS05631_c28410.
- D-Glycerate => 2-Phospho-D-glycerate. D-Glycerate + ATP <=> 2-Phospho-D-glycerate + ADP (R08572, EC 2.7.1.165). Catalysed by glycerate 2-kinase: SS05631_b54300, SS05631_c37300.
- Glycerol <=> D-Glyceraldehyde. Glycerol + NADP+ <=> D-Glyceraldehyde + NADPH + H+ (R01041, EC 1.1.1.2). Catalysed by alcohol dehydrogenase (NADP+): SS05631_c31020.
- Acyl-[acyl-carrier protein] => Acyl phosphate. Acyl-[acyl-carrier protein] + Orthophosphate <=> Acyl phosphate + Acyl-carrier protein (R12240, EC 2.3.1.274). Catalysed by phosphate acyltransferase: SS05631_c09680.

Compounds on the reference map, across all species
UDP-glucose; Acyl-CoA; sn-Glycerol 3-phosphate; D-Glucose 1-phosphate; Glycerone phosphate; Glycerol; Fatty acid; Acyl-[acyl-carrier protein]; Glycerone; 3-Phospho-D-glycerate; D-Glycerate; Phosphatidate; Triacylglycerol; D-Glyceraldehyde; 2-Phospho-D-glycerate; 1,2-Diacyl-sn-glycerol; 1-Acyl-sn-glycerol 3-phosphate; 3-Hydroxypropanal; 1-Acylglycerol; Acyl phosphate; Propane-1,3-diol; 1,2-Diacyl-3-beta-D-galactosyl-sn-glycerol; 3-D-Glucosyl-1,2-diacylglycerol; 2-Acyl-3-O-(beta-D-galactosyl)-sn-glycerol; 1,2-Diacyl-3-[3-(alpha-D-N-acetylneuraminyl)-beta-D-galactosyl]-sn-glycerol; 3-beta-D-Galactosyl-sn-glycerol; Digalactosyl-diacylglycerol; Acyl1-monogalactosyl-diacylglycerol; Diglucosyldiacylglycerol; Glycerophosphoglycoglycerolipid; Lipoteichoic acid; 1,2-Diacyl-3-alpha-D-glucosyl-sn-glycerol; alpha-Kojibiosyldiacylglycerol; UDP-6-sulfoquinovose; Sulfoquinovosyldiacylglycerol; Glycerophosphoglycoglycerolipid; Lipoteichoic acid; 1,2-Diacyl-3-O-[beta-D-galactosyl-(1->6)-beta-D-galactosyl]-sn-glycerol

Related pathways
- Glycolysis / Gluconeogenesis; Fatty acid degradation; Glycerophospholipid metabolism
